L-arginine degradation via ADI pathway in Streptococcus anginosus subsp. whileyi CCUG 39159

Class: Amino-acid degradation. Proteins placed by automatic annotation (unreviewed entries).

Sub-pathway: carbamoyl phosphate from L-arginine
Step 1 of 2: arginine deiminase (EC 3.5.3.6). Genes: arcA (HMPREF1043_1659, I0SBF8)
  L-arginine + H2O = L-citrulline + NH4(+) [RHEA:19597]
